Organism: Saccharothrix tamanrassetensis. Proteins placed by automatic annotation (unreviewed entries).

Sub-pathway: CoA from (R)-pantothenate
Step 1 of 5: pantothenate kinase (EC 2.7.1.33). Genes: coaX (FHS29_003262, A0A841CM85)
  (R)-pantothenate + ATP = (R)-4'-phosphopantothenate + ADP + H(+) [RHEA:16373]
Step 3 of 5: phosphopantothenoylcysteine decarboxylase (EC 4.1.1.36); phosphopantothenate--cysteine ligase (CTP) (EC 6.3.2.5). Genes: coaBC (FHS29_005722, A0A841CKS3)
  N-[(R)-4-phosphopantothenoyl]-L-cysteine + H(+) = (R)-4'-phosphopantetheine + CO2 [RHEA:16793]
  (R)-4'-phosphopantothenate + L-cysteine + CTP = N-[(R)-4-phosphopantothenoyl]-L-cysteine + CMP + diphosphate + H(+) [RHEA:19397]
Step 4 of 5: pantetheine-phosphate adenylyltransferase (EC 2.7.7.3). Genes: coaD (FHS29_002062, A0A841CDZ3)
  (R)-4'-phosphopantetheine + ATP + H(+) = 3'-dephospho-CoA + diphosphate [RHEA:19801]
Step 5 of 5: dephospho-CoA kinase (EC 2.7.1.24). Genes: coaE (FHS29_002542, A0A841CF75)
  3'-dephospho-CoA + ATP = ADP + CoA + H(+) [RHEA:18245]

Pathway: coenzyme A biosynthesis (cofactor biosynthesis) in Saccharothrix tamanrassetensis.
